Glycolysis in Aureispira CCB-E

Genome GCF_031326345.1 (Bacteroidota); 10 of 18 orthologous groups present.

- Pgi, Glucose-6-phosphate isomerase (COG0166; EC 5.3.1.9): QP953_RS18400 (WP_052599497.1, 332 aa)
  alpha-D-glucose 6-phosphate = beta-D-fructose 6-phosphate
- PfkA, 6-phosphofructokinase, ATP- or PPi-dependent (COG0205; EC 2.7.1.11;EC 2.7.1.90): QP953_RS24940 (WP_052597660.1, 324 aa)
  beta-D-fructose 6-phosphate + ATP = beta-D-fructose 1,6-bisphosphate + ADP + H(+); beta-D-fructose 6-phosphate + diphosphate = beta-D-fructose 1,6-bisphosphate + phosphate + H(+)
- RbsK, 6-phosphofructokinase, ribokinase family (COG0524; EC 2.7.1.11): QP953_RS02170 (WP_052597806.1, 308 aa)
  beta-D-fructose 6-phosphate + ATP = beta-D-fructose 1,6-bisphosphate + ADP + H(+)
- FbaB, Fructose bisphosphate aldolase, class IA (COG1830; EC 4.1.2.13): QP953_RS14205 (WP_052598947.1, 352 aa)
  beta-D-fructose 1,6-bisphosphate = D-glyceraldehyde 3-phosphate + dihydroxyacetone phosphate
- TpiA, Triosephosphate isomerase (COG0149; EC 5.3.1.1): QP953_RS06930 (WP_052592355.1, 257 aa)
  D-glyceraldehyde 3-phosphate = dihydroxyacetone phosphate
- GapA, Glyceraldehyde-3-phosphate dehydrogenase (COG0057; EC 1.2.1.12): QP953_RS12620 (WP_052595426.1, 492 aa), QP953_RS12905 (WP_052595321.1, 329 aa)
  D-glyceraldehyde 3-phosphate + phosphate + NAD(+) = (2R)-3-phospho-glyceroyl phosphate + NADH + H(+)
- Pgk, 3-phosphoglycerate kinase (COG0126; EC 2.7.2.3): QP953_RS23670 (WP_052592934.1, 403 aa)
  (2R)-3-phosphoglycerate + ATP = (2R)-3-phospho-glyceroyl phosphate + ADP
- GpmI, Phosphoglycerate mutase, BPG-independent (COG0696; EC 5.4.2.12): QP953_RS22205 (WP_309552989.1, 507 aa)
  (2R)-2-phosphoglycerate = (2R)-3-phosphoglycerate
- Eno, Enolase (COG0148; EC 4.2.1.11): QP953_RS24555 (WP_197043866.1, 430 aa)
  (2R)-2-phosphoglycerate = phosphoenolpyruvate + H2O
- PykF, Pyruvate kinase (COG0469; EC 2.7.1.40): QP953_RS02460 (WP_052597876.1, 477 aa)
  pyruvate + ATP = phosphoenolpyruvate + ADP + H(+)
Not found in this genome: Glk (COG0837), Hxk (COG5026), OxdD (COG2140), Pfk2 (COG4809), Fba (COG0191), Fba1 (COG3588), GpmA (COG0588), ApgM (COG3635)
